Mannose type O-glycan biosynthesis - Streptomyces ferrugineus
KEGG pathway sfeu00515
Organism: Streptomyces ferrugineus (Prokaryotes > Bacteria > Actinomycetota > Streptomyces)
The steps and any description are KEGG's general ones. This genome's genes are matched to them by orthology.
Only part of this genome's gene assignments is listed here.
Class: Metabolism > Glycan biosynthesis and metabolism

Reactions:
- Dolichyl phosphate D-mannose + [Protein]-L-serine => (Man)1 (Ser/Thr)1. Dolichyl phosphate D-mannose + [Protein]-L-serine <=> Dolichyl phosphate + G13027 (R07620, EC 2.4.1.109). Catalysed by dolichyl-phosphate-mannose-protein mannosyltransferase: IM697_05165, IM697_27060.
